EMBL GEMs Thermogemmatispora onikobensis NBRC 111776: Transport, Outer Membrane
Organism: Thermogemmatispora onikobensis NBRC 111776
7 reactions.
The model file names no subsystems; reactions are grouped by the subsystem or pathway that their identifiers have in BiGG, VMH, KEGG or MetaCyc, so a group may be only a fragment of its pathway.

1. Ketogluconate transport via diffusion  extracellular to periplasm (2DHGLCNtex)
   2-Dehydro-D-gluconate [extracellular space] <=> 2-Dehydro-D-gluconate [periplasm]

2. 3,4DHBZt2 (3_4DHBZt2)
   3,4-Dihydroxybenzoate [extracellular space] <=> 3,4-Dihydroxybenzoate [periplasm]

3. 4-Hydroxybenzoate transport (extracellular) (4HBZtex)
   4-Hydroxybenzoate [extracellular space] <=> 4-Hydroxybenzoate [periplasm]

4. Catechol transport via diffusion  extracellular to periplasm (CATECHOLtex)
   Catechol [extracellular space] <=> Catechol [periplasm]

5. 4-hydroxyphenylacetate transport via diffusion (extracellular to periplasm) (HPAtex)
   4-Hydroxyphenylacetate [extracellular space] <=> 4-Hydroxyphenylacetate [periplasm]

6. Octadecenoate (n-C18:1) transport via facilitated irreversible diffusion (extracellular to periplasm) (OCDCEAtexi)
   Octadecenoate (n-C18:1) [extracellular space] => Octadecenoate (n-C18:1) [periplasm]

7. Salmochelin S4 Fe III transport via ton system extracellular (SALCHS4FEtonex)
   H+ [periplasm] + Salmochelin-S4-Fe-III [extracellular space] => H+ [cytosol] + Salmochelin-S4-Fe-III [periplasm]